Purine metabolism - Dolichospermum flos-aquae
KEGG pathway dfs00230
Organism: Dolichospermum flos-aquae (Prokaryotes > Bacteria > Cyanobacteriota > Dolichospermum)
Derived from the reference map by orthology, which does not show that the pathway is active here.
Class: Metabolism > Nucleotide metabolism

[De novo purine biosynthesis, PRPP + glutamine => IMP (module M00048, complete in this genome)]
1) 5-Phospho-alpha-D-ribose 1-diphosphate + L-Glutamine => 5-Phosphoribosylamine. 5-Phosphoribosylamine + Diphosphate + L-Glutamate <=> L-Glutamine + 5-Phospho-alpha-D-ribose 1-diphosphate + H2O (R01072, EC 2.4.2.14). Catalysed by amidophosphoribosyltransferase: HGD76_07225.
2) 5-Phosphoribosylamine => 5'-Phosphoribosylglycinamide. ATP + 5-Phosphoribosylamine + Glycine <=> ADP + Orthophosphate + 5'-Phosphoribosylglycinamide (R04144, EC 6.3.4.13). Catalysed by phosphoribosylamine---glycine ligase: purD (HGD76_11640).
3) 5'-Phosphoribosylglycinamide => 5'-Phosphoribosyl-N-formylglycinamide. 10-Formyltetrahydrofolate + 5'-Phosphoribosylglycinamide <=> Tetrahydrofolate + 5'-Phosphoribosyl-N-formylglycinamide (R04325, EC 2.1.2.2). Catalysed by phosphoribosylglycinamide formyltransferase 1: HGD76_20645. Alternatively: Formate + ATP + 5'-Phosphoribosylglycinamide <=> ADP + Orthophosphate + 5'-Phosphoribosyl-N-formylglycinamide (R06974, EC 6.3.1.21). Catalysed by phosphoribosylglycinamide formyltransferase 2: purT (HGD76_15480).
4) 5'-Phosphoribosyl-N-formylglycinamide => 2-(Formamido)-N1-(5'-phosphoribosyl)acetamidine. ATP + 5'-Phosphoribosyl-N-formylglycinamide + L-Glutamine + H2O <=> ADP + Orthophosphate + 2-(Formamido)-N1-(5'-phosphoribosyl)acetamidine + L-Glutamate (R04463, EC 6.3.5.3). Catalysed by phosphoribosylformylglycinamidine synthase subunit PurS: purS (HGD76_20515); phosphoribosylformylglycinamidine synthase subunit PurQ / glutaminase: purQ (HGD76_20520); phosphoribosylformylglycinamidine synthase subunit PurL: purL (HGD76_07230).
5) 2-(Formamido)-N1-(5'-phosphoribosyl)acetamidine => Aminoimidazole ribotide. ATP + 2-(Formamido)-N1-(5'-phosphoribosyl)acetamidine <=> ADP + Orthophosphate + Aminoimidazole ribotide (R04208, EC 6.3.3.1). Catalysed by phosphoribosylformylglycinamidine cyclo-ligase: HGD76_02860.
6) Aminoimidazole ribotide => 5-Carboxyamino-1-(5-phospho-D-ribosyl)imidazole. ATP + Aminoimidazole ribotide + HCO3- <=> ADP + Orthophosphate + 5-Carboxyamino-1-(5-phospho-D-ribosyl)imidazole (R07404, EC 6.3.4.18). Catalysed by 5-(carboxyamino)imidazole ribonucleotide synthase: HGD76_14295.
7) 5-Carboxyamino-1-(5-phospho-D-ribosyl)imidazole <=> 1-(5-Phospho-D-ribosyl)-5-amino-4-imidazolecarboxylate (R07405, EC 5.4.99.18). Catalysed by 5-(carboxyamino)imidazole ribonucleotide mutase: purE (HGD76_02900).
8) 1-(5-Phospho-D-ribosyl)-5-amino-4-imidazolecarboxylate <=> 1-(5'-Phosphoribosyl)-5-amino-4-(N-succinocarboxamide)-imidazole. ATP + 1-(5-Phospho-D-ribosyl)-5-amino-4-imidazolecarboxylate + L-Aspartate <=> ADP + Orthophosphate + 1-(5'-Phosphoribosyl)-5-amino-4-(N-succinocarboxamide)-imidazole (R04591, EC 6.3.2.6). Catalysed by phosphoribosylaminoimidazole-succinocarboxamide synthase: HGD76_21440.
9) 1-(5'-Phosphoribosyl)-5-amino-4-(N-succinocarboxamide)-imidazole <=> 1-(5'-Phosphoribosyl)-5-amino-4-imidazolecarboxamide. 1-(5'-Phosphoribosyl)-5-amino-4-(N-succinocarboxamide)-imidazole <=> Fumarate + 1-(5'-Phosphoribosyl)-5-amino-4-imidazolecarboxamide (R04559, EC 4.3.2.2). Catalysed by adenylosuccinate lyase: HGD76_01665.
10) 1-(5'-Phosphoribosyl)-5-amino-4-imidazolecarboxamide => 1-(5'-Phosphoribosyl)-5-formamido-4-imidazolecarboxamide. 10-Formyltetrahydrofolate + 1-(5'-Phosphoribosyl)-5-amino-4-imidazolecarboxamide <=> Tetrahydrofolate + 1-(5'-Phosphoribosyl)-5-formamido-4-imidazolecarboxamide (R04560, EC 2.1.2.3). Catalysed by phosphoribosylaminoimidazolecarboxamide formyltransferase / IMP cyclohydrolase: purH (HGD76_12470).
11) 1-(5'-Phosphoribosyl)-5-formamido-4-imidazolecarboxamide <=> IMP. IMP + H2O <=> 1-(5'-Phosphoribosyl)-5-formamido-4-imidazolecarboxamide (R01127, EC 3.5.4.10). Catalysed by phosphoribosylaminoimidazolecarboxamide formyltransferase / IMP cyclohydrolase: purH.

[Guanine ribonucleotide biosynthesis, IMP => GDP,GTP (module M00050, complete in this genome)]
1) IMP => Xanthosine 5'-phosphate. IMP + NAD+ + H2O <=> Xanthosine 5'-phosphate + NADH + H+ (R01130, EC 1.1.1.205). Catalysed by IMP dehydrogenase: HGD76_15120.
2) Xanthosine 5'-phosphate => GMP. ATP + Xanthosine 5'-phosphate + Ammonia <=> AMP + Diphosphate + GMP (R01230, EC 6.3.5.2). Catalysed by GMP synthase (glutamine-hydrolysing): guaA (HGD76_17380). Alternatively: ATP + Xanthosine 5'-phosphate + L-Glutamine + H2O <=> AMP + Diphosphate + GMP + L-Glutamate (R01231, EC 6.3.5.2). Catalysed by GMP synthase (glutamine-hydrolysing): guaA.
3) GMP <=> GDP. ATP + GMP <=> ADP + GDP (R00332, EC 2.7.4.8). Catalysed by guanylate kinase: gmk (HGD76_22705).
4) GDP <=> GTP. ATP + GDP <=> ADP + GTP (R00330, EC 2.7.4.6). Catalysed by nucleoside-diphosphate kinase: ndk (HGD76_16905).

[Adenine ribonucleotide biosynthesis, IMP => ADP,ATP (module M00049, complete in this genome)]
1) IMP => N6-(1,2-Dicarboxyethyl)-AMP. GTP + IMP + L-Aspartate <=> GDP + Orthophosphate + N6-(1,2-Dicarboxyethyl)-AMP (R01135, EC 6.3.4.4). Catalysed by adenylosuccinate synthase: HGD76_21375.
2) N6-(1,2-Dicarboxyethyl)-AMP => AMP. N6-(1,2-Dicarboxyethyl)-AMP <=> Fumarate + AMP (R01083, EC 4.3.2.2). Catalysed by adenylosuccinate lyase: HGD76_01665.
3) AMP <=> ADP. ATP + AMP <=> 2 ADP (R00127, EC 2.7.4.3). Catalysed by adenylate kinase: HGD76_06540, HGD76_09935.
4) ADP <=> ATP. ATP + NDP <=> ADP + Nucleoside triphosphate (R00331, EC 2.7.4.6). Catalysed by nucleoside-diphosphate kinase: ndk.

[Adenine ribonucleotide degradation, AMP => Urate (module M00958, partly present)]
1) AMP => IMP. Reaction R00181. No gene is listed for this step.
2) IMP => Inosine. IMP + H2O <=> Inosine + Orthophosphate (R01126, EC 3.1.3.5). Catalysed by 5'/3'-nucleotidase: surE (HGD76_19805); 5'-nucleotidase / UDP-sugar diphosphatase: HGD76_07000.
3) From the substrate of step 1: AMP => Adenosine. AMP + H2O <=> Adenosine + Orthophosphate (R00183, EC 3.1.3.5). Catalysed by 5'/3'-nucleotidase: surE; 5'-nucleotidase / UDP-sugar diphosphatase: HGD76_07000.
4) Adenosine => Inosine. Adenosine + H2O <=> Inosine + Ammonia (R01560, EC 3.5.4.4). Catalysed by adenosine deaminase: HGD76_16420; purine-nucleoside/S-methyl-5'-thioadenosine phosphorylase / adenosine deaminase: pgeF (HGD76_17350).
5) Inosine <=> Hypoxanthine. Inosine + Orthophosphate <=> Hypoxanthine + alpha-D-Ribose 1-phosphate (R01863, EC 2.4.2.1). Catalysed by purine-nucleoside/S-methyl-5'-thioadenosine phosphorylase / adenosine deaminase: pgeF.
6) Hypoxanthine => Xanthine. Reaction R01768 or R01769. No gene is listed for this step.
7) Xanthine => Urate. Reaction R02103 or R02107. No gene is listed for this step.

[Guanine ribonucleotide degradation, GMP => Urate (module M00959, partly present)]
1) GMP => Guanosine. GMP + H2O <=> Guanosine + Orthophosphate (R01227, EC 3.1.3.5). Catalysed by 5'/3'-nucleotidase: surE; 5'-nucleotidase / UDP-sugar diphosphatase: HGD76_07000.
2) Guanosine <=> Guanine. Guanosine + Orthophosphate <=> Guanine + alpha-D-Ribose 1-phosphate (R02147, EC 2.4.2.1). Catalysed by purine-nucleoside/S-methyl-5'-thioadenosine phosphorylase / adenosine deaminase: pgeF.
3) Guanine => Xanthine. Reaction R01676. No gene is listed for this step.
4) Xanthine => Urate. Reaction R02103 or R02107. No gene is listed for this step.

[Further reactions]
* D-Ribose 5-phosphate => 5-Phospho-alpha-D-ribose 1-diphosphate. ATP + D-Ribose 5-phosphate <=> AMP + 5-Phospho-alpha-D-ribose 1-diphosphate (R01049, EC 2.7.6.1). Catalysed by ribose-phosphate pyrophosphokinase: HGD76_08330.
* 1-(5'-Phosphoribosyl)-5-amino-4-imidazolecarboxamide <=> 5-Amino-4-imidazolecarboxyamide. 1-(5'-Phosphoribosyl)-5-amino-4-imidazolecarboxamide + Diphosphate <=> 5-Amino-4-imidazolecarboxyamide + 5-Phospho-alpha-D-ribose 1-diphosphate (R04378, EC 2.4.2.7). Catalysed by adenine phosphoribosyltransferase: HGD76_04055.
* dAMP <=> dADP. ATP + dAMP <=> ADP + dADP (R01547, EC 2.7.4.3). Catalysed by adenylate kinase: HGD76_06540, HGD76_09935.
* dADP <=> dATP. ATP + dADP <=> ADP + dATP (R01137, EC 2.7.4.6). Catalysed by nucleoside-diphosphate kinase: ndk.
* dAMP <=> Deoxyadenosine. dAMP + H2O <=> Deoxyadenosine + Orthophosphate (R02088, EC 3.1.3.5). Catalysed by 5'/3'-nucleotidase: surE; 5'-nucleotidase / UDP-sugar diphosphatase: HGD76_07000.
* Deoxyadenosine => Deoxyinosine. Deoxyadenosine + H2O <=> Deoxyinosine + Ammonia (R02556, EC 3.5.4.4). Catalysed by adenosine deaminase: HGD76_16420.
* AMP <=> Adenine. AMP + Diphosphate <=> Adenine + 5-Phospho-alpha-D-ribose 1-diphosphate (R00190, EC 2.4.2.7). Catalysed by adenine phosphoribosyltransferase: HGD76_04055.
* Adenosine <=> Adenine. Adenosine + Orthophosphate <=> Adenine + alpha-D-Ribose 1-phosphate (R01561, EC 2.4.2.1). Catalysed by purine-nucleoside/S-methyl-5'-thioadenosine phosphorylase / adenosine deaminase: pgeF.
* Xanthosine 5'-phosphate => Xanthosine. Xanthosine 5'-phosphate + H2O <=> Xanthosine + Orthophosphate (R02719, EC 3.1.3.5). Catalysed by 5'/3'-nucleotidase: surE; 5'-nucleotidase / UDP-sugar diphosphatase: HGD76_07000.
* Urea => HCO3- + Ammonia. Urea + 2 H2O <=> HCO3- + 2 Ammonia (R13420, EC 3.5.1.5). Catalysed by urease subunit alpha: ureC (HGD76_03300); urease subunit beta: HGD76_03295; urease subunit gamma: ureA (HGD76_03290).
* ADP => P1,P4-Bis(5'-adenosyl)tetraphosphate. ADP + ATP <=> Orthophosphate + P1,P4-Bis(5'-adenosyl)tetraphosphate (R00126, EC 2.7.7.53). Catalysed by sulfate adenylyltransferase (ADP) / ATP adenylyltransferase: HGD76_15900.
* ATP => dATP. dATP + Thioredoxin disulfide + H2O <=> ATP + Thioredoxin (R02014, EC 1.17.4.2). Catalysed by ribonucleotide reductase, class II: nrdJ (HGD76_08910).
* dGDP <=> dGTP. ATP + dGDP <=> ADP + dGTP (R01857, EC 2.7.4.6). Catalysed by nucleoside-diphosphate kinase: ndk.
* dGTP => dGMP. dGTP + H2O <=> dGMP + Diphosphate (R01855, EC 3.6.1.-). Catalysed by XTP/dITP diphosphohydrolase: rdgB (HGD76_14470).
* dGMP <=> Deoxyguanosine. dGMP + H2O <=> Deoxyguanosine + Orthophosphate (R01968, EC 3.1.3.5). Catalysed by 5'/3'-nucleotidase: surE; 5'-nucleotidase / UDP-sugar diphosphatase: HGD76_07000.
* dGMP <=> dGDP. ATP + dGMP <=> ADP + dGDP (R02090, EC 2.7.4.8). Catalysed by guanylate kinase: gmk.
* N6-Succino-2-amino-2'-deoxyadenylate => dZMP. N6-Succino-2-amino-2'-deoxyadenylate <=> dZMP + Fumarate (R12851, EC 4.3.2.2). Catalysed by adenylosuccinate lyase: HGD76_01665.
* dZMP => dZDP. dZMP + ATP <=> dZDP + ADP (R12852, EC 2.7.4.8). Catalysed by guanylate kinase: gmk.
* dZDP => dZTP. dZDP + ATP <=> dZTP + ADP (R12853, EC 2.7.4.6). Catalysed by nucleoside-diphosphate kinase: ndk.
* GTP => Guanosine 3'-diphosphate 5'-triphosphate. ATP + GTP <=> AMP + Guanosine 3'-diphosphate 5'-triphosphate (R00429, EC 2.7.6.5). Catalysed by GTP diphosphokinase / guanosine-3',5'-bis(diphosphate) 3'-diphosphatase: HGD76_15910.
* Guanosine 3'-diphosphate 5'-triphosphate <=> Guanosine 3',5'-bis(diphosphate). Guanosine 3'-diphosphate 5'-triphosphate + H2O <=> Guanosine 3',5'-bis(diphosphate) + Orthophosphate (R03409, EC 3.6.1.11, 3.6.1.40). Catalysed by exopolyphosphatase / guanosine-5'-triphosphate,3'-diphosphate pyrophosphatase: HGD76_18375.
* Guanosine 3',5'-bis(diphosphate) <=> GDP. Guanosine 3',5'-bis(diphosphate) + H2O <=> GDP + Diphosphate (R00336, EC 3.1.7.2). Catalysed by GTP diphosphokinase / guanosine-3',5'-bis(diphosphate) 3'-diphosphatase: HGD76_15910.
* GTP => dGTP. dGTP + Thioredoxin disulfide + H2O <=> GTP + Thioredoxin (R02020, EC 1.17.4.2). Catalysed by ribonucleotide reductase, class II: nrdJ.
* IDP <=> ITP. ATP + IDP <=> ADP + ITP (R00722, EC 2.7.4.6). Catalysed by nucleoside-diphosphate kinase: ndk.
* ITP => IMP. ITP + H2O <=> IMP + Diphosphate (R00720, EC 3.6.1.66). Catalysed by XTP/dITP diphosphohydrolase: rdgB.
* ADP-ribose => D-Ribose 5-phosphate. ADP-ribose + H2O <=> AMP + D-Ribose 5-phosphate (R01054, EC 3.6.1.13, 3.6.1.-). Catalysed by ADP-ribose diphosphatase: HGD76_14945.
* XTP => Xanthosine 5'-phosphate. XTP + H2O <=> Xanthosine 5'-phosphate + Diphosphate (R02720, EC 3.6.1.66). Catalysed by XTP/dITP diphosphohydrolase: rdgB.
* dIDP <=> dITP. ATP + dIDP <=> ADP + dITP (R03530, EC 2.7.4.6). Catalysed by nucleoside-diphosphate kinase: ndk.
* dITP => 2'-Deoxyinosine 5'-phosphate. dITP + H2O <=> 2'-Deoxyinosine 5'-phosphate + Diphosphate (R03531, EC 3.6.1.66). Catalysed by XTP/dITP diphosphohydrolase: rdgB.
* 3'-AMP => Adenosine. 3'-AMP + H2O <=> Adenosine + Orthophosphate (R01562, EC 3.1.3.6). Catalysed by 5'/3'-nucleotidase: surE.
* Guanosine 3'-phosphate => Guanosine. Guanosine 3'-phosphate + H2O <=> Guanosine + Orthophosphate (R02148, EC 3.1.3.6). Catalysed by 5'/3'-nucleotidase: surE.
* Sulfate => Adenylyl sulfate. ATP + Sulfate <=> Diphosphate + Adenylyl sulfate (R00529, EC 2.7.7.4). Catalysed by sulfate adenylyltransferase: sat (HGD76_07445).
* Adenylyl sulfate => P1,P4-Bis(5'-adenosyl)tetraphosphate. Adenylyl sulfate + ATP <=> Sulfate + P1,P4-Bis(5'-adenosyl)tetraphosphate (R01618, EC 2.7.7.53). Catalysed by sulfate adenylyltransferase (ADP) / ATP adenylyltransferase: HGD76_15900.

[Modules complete in this genome]
* De novo purine biosynthesis, PRPP + glutamine => IMP (M00048)
* Adenine ribonucleotide biosynthesis, IMP => ADP,ATP (M00049)
* Guanine ribonucleotide biosynthesis, IMP => GDP,GTP (M00050)
* PRPP biosynthesis, ribose-5P => PRPP (M00005)
